Organism: Nitrospira defluvii. Proteins placed by automatic annotation (unreviewed entries).

Sub-pathway: iminoaspartate from L-aspartate (oxidase route)
Step 1 of 1: L-aspartate oxidase (EC 1.4.3.16). Genes: nadB (NIDE3739, D8P7S1)
  L-aspartate + O2 = iminosuccinate + H2O2 [RHEA:25876]

Sub-pathway: nicotinate D-ribonucleotide from nicotinate
Step 1 of 1: nicotinate phosphoribosyltransferase (EC 6.3.4.21). Genes: pncB (NIDE3777, D8P7V7)
  5-phospho-alpha-D-ribose 1-diphosphate + nicotinate + ATP + H2O = nicotinate beta-D-ribonucleotide + ADP + phosphate + diphosphate [RHEA:36163]

Sub-pathway: quinolinate from iminoaspartate
Step 1 of 1: quinolinate synthase (EC 2.5.1.72). Genes: nadA (NIDE1076, D8PC77)
  iminosuccinate + dihydroxyacetone phosphate = quinolinate + phosphate + 2 H2O + H(+) [RHEA:25888]

Sub-pathway: nicotinate D-ribonucleotide from quinolinate
Step 1 of 1: nicotinate-nucleotide diphosphorylase (carboxylating) (EC 2.4.2.19). Genes: nadC (NIDE1732, D8PE05)
  nicotinate beta-D-ribonucleotide + CO2 + diphosphate = quinolinate + 5-phospho-alpha-D-ribose 1-diphosphate + 2 H(+) [RHEA:12733]

Sub-pathway: deamido-NAD(+) from nicotinate D-ribonucleotide
Step 1 of 1: nicotinate-nucleotide adenylyltransferase (EC 2.7.7.18). Genes: nadD (NIDE1098, D8PC98)
  nicotinate beta-D-ribonucleotide + ATP + H(+) = deamido-NAD(+) + diphosphate [RHEA:22860]

Sub-pathway: NAD(+) from deamido-NAD(+) (L-Gln route)
Step 1 of 1: NAD(+) synthase (glutamine-hydrolyzing) (EC 6.3.5.1). Genes: nadE (NIDE1358, D8PCZ9)
  deamido-NAD(+) + L-glutamine + ATP + H2O = L-glutamate + AMP + diphosphate + NAD(+) + H(+) [RHEA:24384]

Not placed at a step:
Other members. Genes: sdhA or nadB (NIDE0839, D8PBJ6)

Pathway: NAD(+) biosynthesis (cofactor biosynthesis) in Nitrospira defluvii.
